Lanosterol biosynthesis in Hyaloscypha variabilis F

Class: Terpene metabolism. Proteins placed by automatic annotation (unreviewed entries).

Sub-pathway: lanosterol from farnesyl diphosphate
Step 1 of 3: squalene synthase (EC 2.5.1.21). Genes: L207DRAFT_589251 (A0A2J6R5A2)
  2 (2E,6E)-farnesyl diphosphate + NADH + H(+) = squalene + 2 diphosphate + NAD(+) [RHEA:32299]
  2 (2E,6E)-farnesyl diphosphate + NADPH + H(+) = squalene + 2 diphosphate + NADP(+) [RHEA:32295]
Step 2 of 3: squalene monooxygenase (EC 1.14.14.17). Genes: L207DRAFT_507426 (A0A2J6S6X0)
  squalene + reduced [NADPH--hemoprotein reductase] + O2 = (S)-2,3-epoxysqualene + oxidized [NADPH--hemoprotein reductase] + H2O + H(+) [RHEA:25282]
